IMP biosynthesis via de novo pathway in Longibaculum muris

Class: Purine metabolism. Proteins placed by automatic annotation (unreviewed entries).

Sub-pathway: IMP from 5-formamido-1-(5-phospho-D-ribosyl)imidazole-4-carboxamide
Step 1 of 1: IMP cyclohydrolase (EC 3.5.4.10); phosphoribosylaminoimidazolecarboxamide formyltransferase (EC 2.1.2.3). Genes: purH (EDD60_103156, A0A4R3Z5G2)
  IMP + H2O = 5-formamido-1-(5-phospho-D-ribosyl)imidazole-4-carboxamide [RHEA:18445]
  (6R)-10-formyltetrahydrofolate + 5-amino-1-(5-phospho-beta-D-ribosyl)imidazole-4-carboxamide = 5-formamido-1-(5-phospho-D-ribosyl)imidazole-4-carboxamide + (6S)-5,6,7,8-tetrahydrofolate [RHEA:22192]

Sub-pathway: N(1)-(5-phospho-D-ribosyl)glycinamide from 5-phospho-alpha-D-ribose 1-diphosphate
Step 1 of 2: amidophosphoribosyltransferase (EC 2.4.2.14). Genes: EDD60_10684 (A0A4R3Z5Y4), purF (EDD60_10711, A0A4R3Z605)
  5-phospho-beta-D-ribosylamine + L-glutamate + diphosphate = 5-phospho-alpha-D-ribose 1-diphosphate + L-glutamine + H2O [RHEA:14905]
Step 2 of 2: phosphoribosylamine--glycine ligase (EC 6.3.4.13). Genes: purD (EDD60_103155, A0A4R3Z787)
  5-phospho-beta-D-ribosylamine + glycine + ATP = N(1)-(5-phospho-beta-D-ribosyl)glycinamide + ADP + phosphate + H(+) [RHEA:17453]

Sub-pathway: N(2)-formyl-N(1)-(5-phospho-D-ribosyl)glycinamide from N(1)-(5-phospho-D-ribosyl)glycinamide (10-formyl THF route)
Step 1 of 1: phosphoribosylglycinamide formyltransferase 1 (EC 2.1.2.2). Genes: purN (EDD60_103157, A0A4R3Z9A6)
  N(1)-(5-phospho-beta-D-ribosyl)glycinamide + (6R)-10-formyltetrahydrofolate = N(2)-formyl-N(1)-(5-phospho-beta-D-ribosyl)glycinamide + (6S)-5,6,7,8-tetrahydrofolate + H(+) [RHEA:15053]

Sub-pathway: 5-amino-1-(5-phospho-D-ribosyl)imidazole from N(2)-formyl-N(1)-(5-phospho-D-ribosyl)glycinamide
Step 2 of 2: phosphoribosylformylglycinamidine cyclo-ligase (EC 6.3.3.1). Genes: purM (EDD60_103158, A0A4V2W5U6)
  2-formamido-N(1)-(5-O-phospho-beta-D-ribosyl)acetamidine + ATP = 5-amino-1-(5-phospho-beta-D-ribosyl)imidazole + ADP + phosphate + H(+) [RHEA:23032]

Sub-pathway: 5-amino-1-(5-phospho-D-ribosyl)imidazole-4-carboxylate from 5-amino-1-(5-phospho-D-ribosyl)imidazole (N5-CAIR route)
Step 2 of 2: 5-(carboxyamino)imidazole ribonucleotide mutase (EC 5.4.99.18). Genes: purE (EDD60_103160, A0A4R3Z6Y9)
  5-carboxyamino-1-(5-phospho-D-ribosyl)imidazole + H(+) = 5-amino-1-(5-phospho-D-ribosyl)imidazole-4-carboxylate [RHEA:13193]

Sub-pathway: 5-amino-1-(5-phospho-D-ribosyl)imidazole-4-carboxamide from 5-amino-1-(5-phospho-D-ribosyl)imidazole-4-carboxylate
Step 1 of 2: phosphoribosylaminoimidazolesuccinocarboxamide synthase (EC 6.3.2.6). Genes: purC (EDD60_103159, A0A4R3Z771)
  5-amino-1-(5-phospho-D-ribosyl)imidazole-4-carboxylate + L-aspartate + ATP = (2S)-2-[5-amino-1-(5-phospho-beta-D-ribosyl)imidazole-4-carboxamido]succinate + ADP + phosphate + 2 H(+) [RHEA:22628]
Step 2 of 2: adenylosuccinate lyase (EC 4.3.2.2). Genes: EDD60_103153 (A0A4R3ZA14)
  N(6)-(1,2-dicarboxyethyl)-AMP = fumarate + AMP [RHEA:16853]
  (2S)-2-[5-amino-1-(5-phospho-beta-D-ribosyl)imidazole-4-carboxamido]succinate = 5-amino-1-(5-phospho-beta-D-ribosyl)imidazole-4-carboxamide + fumarate [RHEA:23920]
